L-proline degradation into L-glutamate in Pseudomonas palleroniana

Class: Amino-acid degradation. Proteins placed by automatic annotation (unreviewed entries).

Sub-pathway: L-glutamate from L-proline
Step 2 of 2: L-glutamate gamma-semialdehyde dehydrogenase (EC 1.2.1.88); proline dehydrogenase (EC 1.5.5.2). Genes: putA (C9383_16830, A0A1H5JM18)
  L-glutamate 5-semialdehyde + NAD(+) + H2O = L-glutamate + NADH + 2 H(+) [RHEA:30235]
  L-proline + a quinone = (S)-1-pyrroline-5-carboxylate + a quinol + H(+) [RHEA:23784]
